MapMan bin: Solute transport > primary active transport > ABC superfamily > ABC2 family > subfamily ABCG transporter
Species: Quercus lobata
Database: MapMan bin assignment (PLAZA 5.0)
Identifier: 24.1.3.2.2
Parent bin: Solute transport > primary active transport > ABC superfamily > ABC2 family

Genes assigned to this bin (77):
QL08p041434, QL06p011507, LOC115975131, LOC115979897, QL04p043094, LOC115995311, QL02p098534, LOC115992809, QL10p036743, LOC115989096, LOC115993075, QL12p034437, LOC115981566, QL08p055148, LOC115982931, LOC115973158, ABCG26, NAP12, QL04p042849, ABCG21, LOC115994121, LOC115953198, QL05p020222, LOC115975122, ABCG10,
ABCG5, QL05p026435, LOC115955984, LOC115953032, LOC115957386, ABCG23, LOC115989095, QL05p026185, QL04p043127, LOC115992141, ABCG9, LOC115969250, QL05p026894, ABCG6, QL03p013250, ABCG22, LOC115979151, QL05p020240, QL05p026589, QL03p030592, LOC115972574, QL05p026489, LOC115992590, LOC115993797, QL11p022776,
ABCG32, QL01p038152, QL12p031684, QL01p015927, QL12p031708, LOC115992734, QL02p098521, LOC115986301, LOC115991634, ABCG11, QL93p1872_0126, QL06p013941, LOC115953434, QL01p002136, QL12p004141, LOC115953033, QL05p026112, QL02p086564, LOC115988650, ABCG8, QL04p042717, QL08p041426, QL11p022698, QL05p026315, LOC115979486,
ABCG25, LOC115950529
